UMP biosynthesis via de novo pathway in Vagococcus hydrophili

Class: Pyrimidine metabolism. Proteins placed by automatic annotation (unreviewed entries).

Sub-pathway: (S)-dihydroorotate from bicarbonate
Step 1 of 3: carbamoyl-phosphate synthase (glutamine-hydrolyzing) (EC 6.3.5.5); glutaminase (EC 3.5.1.2). Genes: carA (G7082_12075, A0A6G8AW94)
  hydrogencarbonate + L-glutamine + 2 ATP + H2O = carbamoyl phosphate + L-glutamate + 2 ADP + phosphate + 2 H(+) [RHEA:18633]
  L-glutamine + H2O = L-glutamate + NH4(+) [RHEA:15889]
Step 1 of 3: carbamoyl-phosphate synthase (glutamine-hydrolyzing) (EC 6.3.5.5); carbamoyl-phosphate synthase (ammonia) (EC 6.3.4.16). Genes: carB (G7082_12080, A0A6G8AVT5)
  hydrogencarbonate + L-glutamine + 2 ATP + H2O = carbamoyl phosphate + L-glutamate + 2 ADP + phosphate + 2 H(+) [RHEA:18633]
  hydrogencarbonate + NH4(+) + 2 ATP = carbamoyl phosphate + 2 ADP + phosphate + 2 H(+) [RHEA:18029]
Step 2 of 3: aspartate carbamoyltransferase (EC 2.1.3.2). Genes: pyrB (G7082_12065, A0A6G8AVQ7)
  carbamoyl phosphate + L-aspartate = N-carbamoyl-L-aspartate + phosphate + H(+) [RHEA:20013]
Step 3 of 3: dihydroorotase (EC 3.5.2.3). Genes: pyrC (G7082_12070, A0A6G8AW36)
  (S)-dihydroorotate + H2O = N-carbamoyl-L-aspartate + H(+) [RHEA:24296]

Sub-pathway: orotate from (S)-dihydroorotate (NAD(+) route)
Step 1 of 1: dihydroorotate dehydrogenase (NAD(+)) (EC 1.3.1.14). Genes: pyrD (G7082_12090, A0A6G8AVZ9)
  (S)-dihydroorotate + NAD(+) = orotate + NADH + H(+) [RHEA:13513]
  (S)-dihydroorotate + A = orotate + AH2 [RHEA:18073]

Sub-pathway: UMP from orotate
Step 1 of 2: orotate phosphoribosyltransferase (EC 2.4.2.10). Genes: pyrE (G7082_12100, A0A6G8AW04)
  orotidine 5'-phosphate + diphosphate = orotate + 5-phospho-alpha-D-ribose 1-diphosphate [RHEA:10380]
Step 2 of 2: orotidine-5'-phosphate decarboxylase (EC 4.1.1.23). Genes: pyrF (G7082_12095, A0A6G8AXM0)
  orotidine 5'-phosphate + H(+) = UMP + CO2 [RHEA:11596]

Not placed at a step:
Other members. Genes: pyrK (G7082_12085, A0A6G8AW61)
